EMBL GEMs Corynebacterium imitans DSM 44264: Methionine Metabolism
Organism: Corynebacterium imitans DSM 44264
14 reactions and 9 genes.
The model file names no subsystems; reactions are grouped by the subsystem or pathway that their identifiers have in BiGG, VMH, KEGG or MetaCyc, so a group may be only a fragment of its pathway.

1. Homoserine O trans acetylase (HSERTA), EC 2.3.1.31
   Acetyl-CoA + L-Homoserine <-> CoA + O Acetyl L homoserine  (cytosol)
   Genes: WP_038588623.1

2. O acetylhomoserine  thiol  lyase (AHSERL2), EC 2.5.1.49
   Hydrogen sulfide + O Acetyl L homoserine -> Acetate + H+ + L-Homocysteine  (cytosol)

3. Adenosylhomocysteinase (AHCi), EC 3.3.1.1
   S-Adenosyl-L-homocysteine + H2O <-> Adenosine + L-Homocysteine  (cytosol)

4. Homocysteine S-methyltransferase (HCYSMT), EC 2.1.1.10
   S-Adenosyl-L-methionine + L-Homocysteine -> S-Adenosyl-L-homocysteine + H+ + L-Methionine  (cytosol)
   Genes: WP_038588034.1

5. Cytosine 5 methyltransferase (CYTOM), EC 2.1.1.37
   S-Adenosyl-L-methionine + Cytosine <-> S-Adenosyl-L-homocysteine + H+ + 5-Methylcytosine  (cytosol)

6. Methionine adenosyltransferase (METAT), EC 2.5.1.6
   ATP + H2O + L-Methionine -> S-Adenosyl-L-methionine + Phosphate + Diphosphate  (cytosol)
   Genes: WP_038590788.1

7. Methionine oxidation (spontaneous) (METOX1s)
   Hydrogen peroxide + L-Methionine -> H2O + L-Methionine Sulfoxide  (cytosol)
   Genes: none (spontaneous)

8. L-methionine-S-oxide reductase (METSOXR1), EC 1.8.4.14
   L-Methionine Sulfoxide + Reduced thioredoxin -> H2O + L-Methionine + Oxidized thioredoxin  (cytosol)
   Genes: WP_038592964.1 and WP_038593053.1

9. Methionine oxidation 2 (spontaneous) (METOX2s)
   Hydrogen peroxide + L-Methionine -> H2O + L-methionine-R-sulfoxide  (cytosol)
   Genes: none (spontaneous)

10. L-methionine-R-sulfoxide reductase (METSOXR2), EC 1.8.4.14
   L-methionine-R-sulfoxide + Reduced thioredoxin -> H2O + L-Methionine + Oxidized thioredoxin  (cytosol)
   Genes: WP_038590925.1

11. Methionine synthase (METS), EC 2.1.1.13
   5-Methyltetrahydrofolate + L-Homocysteine -> H+ + L-Methionine + 5,6,7,8-Tetrahydrofolate  (cytosol)
   Genes: WP_038587471.1

12. METS (METS_1), EC 2.1.1.13
   5-Methyltetrahydrofolate + L-Homocysteine -> L-Methionine + 5,6,7,8-Tetrahydrofolate  (cytosol)
   Genes: WP_038587471.1

13. Metb1 (METB1), EC 2.5.1.48
   L-Cysteine + O Acetyl L homoserine -> Acetate + L-Cystathionine + H+  (cytosol)

14. Cystathionine b-lyase (CYSTL), EC 4.4.1.8
   L-Cystathionine + H2O -> L-Homocysteine + Ammonium + Pyruvate  (cytosol)
   Genes: WP_038588626.1 or WP_038591922.1

Genes: WP_038588626.1, WP_038591922.1, WP_038588034.1, WP_038588623.1, WP_038590788.1, WP_038587471.1, WP_038592964.1, WP_038593053.1, WP_038590925.1